EMBL GEMs Deinococcus peraridilitoris DSM 19664: genome-scale metabolic model of Deinococcus peraridilitoris DSM 19664
Built automatically with CarveMe from the RefSeq genome (Machado et al. 2018, PMID 30192979).

The model has 1587 reactions, 1134 metabolites and 768 genes. Metabolites by compartment: cytosol 840, extracellular space 148, periplasm 146.
The model file names no subsystems; reactions are grouped by the subsystem or pathway that their identifiers have in BiGG, VMH, KEGG or MetaCyc, so a group may be only a fragment of its pathway.

Subsystems (reactions, genes):
- Exchange and demand reactions: 151, 0
- Glycerophospholipid metabolism: 130, 20
- Cofactor and Prosthetic Group Biosynthesis: 117, 92
- Nucleotide Salvage Pathway: 115, 59
- Alternate Carbon Metabolism: 106, 94
- Cell Envelope Biosynthesis: 96, 36
- Transport, Inner Membrane: 76, 46
- Transport: 67, 52
- Membrane Lipid Metabolism: 48, 30
- Transport, Outer Membrane Porin: 43, 1
- Inorganic Ion Transport and Metabolism: 31, 18
- Arginine and proline metabolism: 29, 32
- Transport, extracellular: 25, 20
- Purine and Pyrimidine Biosynthesis: 23, 20
- Methionine Metabolism: 22, 16
- Reactions with no subsystem: 21, 14
- Valine, leucine, and isoleucine metabolism: 20, 19
- Glycolysis / Gluconeogenesis: 20, 37
- Tyrosine, Tryptophan, and Phenylalanine Metabolism: 19, 24
- Lysine metabolism: 16, 7
- Murein Recycling: 15, 17
- Lipopolysaccharide Biosynthesis / Recycling: 15, 2
- Cysteine Metabolism: 13, 13
- Histidine metabolism: 13, 14
- Pentose phosphate pathway: 13, 13
- Transport, Outer Membrane: 12, 1
- Citric Acid Cycle: 12, 18
- Vitamins and Cofactor Biosynthesis: 12, 11
- Amino acids and related molecules: 12, 9
- Threonine and Lysine Metabolism: 12, 13
- Glycine and Serine Metabolism: 11, 13
- Carbohydrates and related molecules: 11, 9
- Folate Metabolism: 11, 10
- Oxidative Phosphorylation: 10, 15
- Pyruvate metabolism: 9, 10
- Membrane Metabolism: 9, 1
- 4 hydroxyphenylacetate catabolism: 7, 4
- Lipids: 7, 8
- Nitrogen metabolism: 7, 5
- Alanine and Aspartate Metabolism: 7, 11
- Valine, leucine and isoleucine degradation: 7, 9
- Anaplerotic Reactions: 7, 9
- Pyrimidine metabolism: 6, 5
- Aromatic Compounds Degradation, B Ketoadipate pathway: 5, 2
- Butanoate metabolism: 5, 7
- Nucleotides and nucleic acids: 5, 8
- Amino Acid Metabolism: 5, 6
- Energy Metabolism: 5, 4
- Central Metabolism: 5, 11
- Glyoxylate and dicarboxylate metabolism: 5, 5
- NAD Metabolism: 5, 4
- Pentose and glucuronate interconversions: 4, 3
- Purine metabolism: 4, 4
- Fatty Acid Metabolism: 4, 1
- Fatty acid synthesis: 4, 2
- Phosphate and sulfur: 4, 1
- Galactose metabolism: 4, 1
- Xylan Metabolism: 4, 1
- Glutamate metabolism: 4, 6
- Fatty Acid Degradation: 3, 5
- Nucleotides: 3, 3
- Glycerolipid metabolism: 3, 3
- Sulfur metabolism: 3, 2
- Starch and sucrose metabolism: 3, 5
- Aromatic Compound degradation: 3, 2
- Membrane bioenergetics: 3, 2
- Fatty acid activation: 3, 1
- Glycine, serine and threonine metabolism: 3, 6
- Glycine, serine, alanine, and threonine metabolism: 3, 3
- Mannan Metabolism: 3, 1
- Murein Biosynthesis: 3, 3
- Tyrosine metabolism: 2, 1
- Nucleotide Metabolism: 2, 2
- TCA cycle: 2, 4
- Methylglyoxal Metabolism: 2, 3
- cyanophycin metabolism: 2, 2
- Folate biosynthesis: 2, 2
- Riboflavin metabolism: 2, 1
- Fructose and mannose metabolism: 2, 3
- Glucan Metabolism: 2, 2
- Laminarine Metabolism: 2, 2
- Propanoate metabolism: 2, 2
- Biomass and maintenance functions: 2, 3
- Gluconeogenesis: 2, 2
- Respiration: 2, 2
- ATP-driven transport: 2, 8
- Benzoate degradation: 1, 3
- Aminosugars metabolism: 1, 1
- Pyruvate Met: 1, 1
- Coenzymes and prosthetic groups: 1, 1
- IMP Biosynthesis: 1, 2
- Redox Metabolism: 1, 1
- Starch metabolism: 1, 1
- Alternate Carbon and Nitrogen source, Amines and Polyamines Metabolism: 1, 1
- Other Amino Acid Metabolism: 1, 1
- Lysine biosynthesis: 1, 0
- UTP/CTP de novo Synthesis: 1, 1
- Pyrimidine catabolism: 1, 1
- Putative Transporters: 1, 0
- One carbon pool by folate: 1, 2
- Glycogen Metabolism: 1, 1
- Terpenoid backbone biosynthesis: 1, 1
- Citrate cycle (TCA cycle): 1, 1
- Fatty acid elongation: 1, 2
- Channel-type facilitator: 1, 7
- Polyprenyl Metabolism: 1, 1
- Inositol phosphate metabolism: 1, 0
- 1 2 Propanediol Catabolism: 1, 1
- Inositol Metabolism: 1, 1
- Other: 1, 0
- Aromatic Acid Breakdown: 1, 1
- CoA Biosynthesis: 1, 1
- Vitamin B6 metabolism: 1, 1
- Secondary transporters: 1, 0
- Cofactor Metabolism: 1, 0
- Alanine, aspartate and glutamate metabolism: 1, 1
- Oxidoreduction of electron transfer metabolites: 1, 1
- SUCC transport: 1, 1
- Lipopolysaccharide biosynthesis: 1, 1
- Cofactor and Prosthetic Group Metabolism: 1, 4
- Tryptophan metabolism: 1, 1
- Aminosugar metabolism: 1, 2

Biomass reaction Biomass reaction: 0.000215957 10-Formyltetrahydrofolate + 0.497466 L-Alanine + 0.000215957 S-Adenosyl-L-methionine + 0.286451 L-Arginine + 0.233442 L-Asparagine + 0.233442 L-Aspartate + 52.4155 ATP + 0.00504062 Calcium + 0.00504062 Chloride + 0.000557809 Coenzyme A + 9.68419e-05 Co2+ + 0.129292 CTP + 0.000686609 Cu2+ + 0.0886878 L-Cysteine + 0.0253397 DATP + 0.0261638 DCTP + 0.0261638 DGTP + 0.0253397 DTTP + 0.000215957 Flavin adenine dinucleotide oxidized + 0.00650293 Fe2+ + 0.00756142 Fe3+ + 0.254849 L-Glutamine + 0.254849 L-Glutamate + 0.59329 Glycine + 0.208303 GTP + 47.0666 H2O + 0.0917461 L-Histidine + 0.281354 L-Isoleucine + 0.189029 Potassium + 0.436303 L-Leucine + 0.332324 L-Lysine + 0.148832 L-Methionine + 0.00840103 Magnesium + 0.000215957 5,10-Methylenetetrahydrofolate + 0.000669178 Mn2+ + 9.68419e-05 Menaquinol 8 + 0.00177318 Nicotinamide adenine dinucleotide + 0.000432883 Nicotinamide adenine dinucleotide phosphate + 0.179414 L-Phenylalanine + 0.214074 L-Proline + 0.000215957 Pyridoxal 5'-phosphate + 0.000215957 Riboflavin + 0.208977 L-Serine + 0.004201 Sulfate + 0.000215957 5,6,7,8-Tetrahydrofolate + 0.000215957 Thiamine diphosphate + 0.245675 L-Threonine + 0.0550478 L-Tryptophan + 0.133541 L-Tyrosine + 0.0968419 Undecaprenyl-diphospho-N-acetylmuramoyl-(N-acetylglucosamine)-L-ala-D-glu-meso-2,6-diaminopimeloyl-D-ala-D-ala + 0.139553 UTP + 0.409798 L-Valine + 0.000330231 Zinc => 52.2462 ADP + 52.2462 H+ + 52.242 Phosphate + 0.749462 Diphosphate